A KEGG organism pathway
Organism: Legionella cherrii (Prokaryotes > Bacteria > other Gammaproteobacteria > Legionella)
Projected from a reference pathway through KEGG orthologs, so not all of it need apply to this organism.

## Genes
* ddpX (NCTC11976_00284): D-alanyl-D-alanine dipeptidase [K08641; EC 3.4.13.22]
* ddl (NCTC11976_01214): D-alanine--D-alanine ligase [K01921; EC 6.3.2.4]
* ddlA (NCTC11976_03316): D-alanine--D-alanine ligase A [K01921; EC 6.3.2.4]
* alr (NCTC11976_01626): alanine racemase [K01775; EC 5.1.1.1]
* murF (NCTC11976_03322): UDP-N-acetylmuramoyl-tripeptide--D-alanyl-D-alanine ligase [K01929; EC 6.3.2.10]
* mraY (NCTC11976_03321): phospho-N-acetylmuramoyl-pentapeptide transferase [K01000; EC 2.7.8.13]
* murG_1 (NCTC11976_02781): UDP-N-acetylglucosamine-N-acetylmuramyl-(pentapeptide)pyrophosphoryl-undecaprenol N-acetylglucosamine transferase [K02563; EC 2.4.1.227]

Name of this pathway: Vancomycin resistance - Legionella cherrii
KEGG pathway lcj01502
Class: Human Diseases > Drug resistance: antimicrobial

Vancomycin (VCM) is a glycopeptide antibiotic agent that inhibits the synthesis of peptidolgycan in the production of bacterial cell walls. It is active in most Gram-positive bacteria and acts by binding to the D-Ala-D-Ala C-terminus of pentapeptide, thus blocking the addition of subunits to the peptidoglycan backbone. The resistance to VCM was first described among enterococci in the late 1980s in Europe. Subsequently, vancomycin-resistant enteococci (VRE) have been observed in many countries. The genes encoding resistance are carried on plasmids that can tranfer themselves from cell to cell and on tranponsons that can jump from plamids to the chromosome. Up to now, at least six resistance operon types are characterized, namely VanA, VanB, VanC, VanD, VanE and VanG. The VanA and VanB operons are detected on plasmids or in the chromosome, whereas the rest are found in the chromosome. In addition, Streptomyces, which is non-pathogenic, non-glycopeptide-producing actinomycete, also shows high-level resistance to VCM. In Streptomyces, novel genes (vanK and vanJ) are characterized with no counterparts found in the resistance clusters of pathogenic bacteria. The expression of vancomycin resistance pathway is induced by the VanS-VanR two component system, and D-Ala-D-Lac or D-Ala-D-Ser dipsipeptides are formed in place of D-Ala-D-Ala dipeptide. Thus, VCM cannot bind to pentadepsipeptide[D-Lac] or pentadepsipeptide[D-Ser]. The D-Ala-D-Lac variation shows high levels of resistance to VCM, especially in VanA type, wheras the D-Ala-D-Ser variation shows low levels of resistance. The modified pepidoglycan can interact with cross-linking enzymes (PBPs), thus cell wall is successfully formed.
